Pathway: Quorum sensing - Virgibacillus salarius
KEGG pathway vss02024
Organism: Virgibacillus salarius (Prokaryotes > Bacteria > Bacilli > Virgibacillus)
Projected from a reference pathway through KEGG orthologs, so not all of it need apply to this organism.
Only part of this genome's gene assignments is listed here.
Class: Cellular Processes > Cellular community - prokaryotes

[Genes]
trpE (PD280_02945): anthranilate synthase component I [K01657; EC 4.1.3.27]
PD280_20815: fatty acid--CoA ligase family protein [K01897; EC 6.2.1.3]
secA (PD280_12240): preprotein translocase subunit SecA [K03070; EC 7.4.2.8]
secE (PD280_05360): preprotein translocase subunit SecE [K03073]
secG (PD280_12645): preprotein translocase subunit SecG [K03075]
secY (PD280_05185): preprotein translocase subunit SecY [K03076]
ftsY (PD280_18215): fused signal recognition particle receptor [K03110]
yajC (PD280_14685): preprotein translocase subunit YajC [K03210]
yidC (PD280_04180): YidC/Oxa1 family membrane protein insertase [K03217]
spoIIIJ (PD280_06540): YidC/Oxa1 family membrane protein insertase [K03217]
hfq (PD280_17625): host factor-I protein [K03666]
spo0A (PD280_15665): two-component system, response regulator, stage 0 sporulation protein A [K07699]
PD280_07090: M4 family metallopeptidase [K08777; EC 3.4.24.-]
